Type X secretion system in Eubacterium eligens ATCC 27750

Genome GCF_000146185.1 (Clostridia); 1 of 6 orthologous groups present.

- ChiX, Type X secretion system peptidoglycan hydrolase component ChiX (COG6078): EUBELI_RS08355 (WP_012739961.1, 206 aa)
Not found in this genome: ChiW (COG6077), ChiY (COG6079), ChiZ (COG6080), LydA (COG6081), ZliS (COG3926)
